Cytoskeleton in muscle cells - Trachymyrmex cornetzi
KEGG pathway tcz04820
Organism: Trachymyrmex cornetzi (Eukaryotes > Animals > Insects > Hymenoptera)
Derived from the reference map by orthology, which does not show that the pathway is active here.
Only part of this genome's gene assignments is listed here.
Class: Cellular Processes > Cell motility

## Genes
  AMPdeam (108766078): AMP deaminase [K01490; EC 3.5.4.6]
  Eno (108766968): enolase 1/2/3 [K01689; EC 4.2.1.11]
  108770806: formin 2 [K02184]
  DAAM (108765721): dishevelled associated activator of morphogenesis [K04512]
  wb (108767523): laminin, alpha 1/2 [K05637]
  Vinc (108759140): vinculin [K05700]
  dia (108764404): diaphanous 2 [K05741]
  alpha-Spec (108762988): spectrin alpha, non-erythrocytic (fodrin) [K06114]
  Col4a1 (108764595): collagen alpha-1(IV) chain-like [K06237]
  108765558: agrin [K06254]
  108765091: dystroglycan 1 [K06265]
  rhea (108761846): talin [K06271]
  mew (108769837): integrin alpha 7 [K06583]
  108758041: integrin alpha 8 [K06584]
  108758559: fibrillin 1 [K06825]
  Ndg (108760512): nidogen (entactin) [K06826]
  108758771: collagen type IX alpha [K08131]
  108763270: ankyrin-2 [K09255]
  108759666: cysteine and glycine-rich protein [K09377]
  zip (108766297): myosin heavy chain 9/10/11/14 [K10352]
  cpa (108759018): F-actin-capping protein subunit alpha [K10364]
  cpb (108762669): F-actin-capping protein subunit beta [K10365]
  tmod (108763190): tropomodulin [K10370]
  108760095: tropomyosin 2 [K10374]
  TpnT (108770134): troponin T, fast skeletal muscle [K12046]
  Scgdelta (108762034): delta-sarcoglycan [K12563]
  Scgbeta (108758448): beta-sarcoglycan [K12566]
  sls (108759369): titin-like isoform X1 [K12567; EC 2.7.11.1]
  108760828: fibulin 1/2 [K17307]
  Mhc (108764349): myosin heavy chain 6/7 [K17751]
  Msp300 (108766618): nesprin-1 [K19326]
  LBR (108768389): Delta14-sterol reductase (lamin-B receptor) [K19532; EC 1.3.1.70]
  108766884: collagen alpha-1(XI) chain-like [K19721]
  108760310: PDZ and LIM domain protein 5/6/7 [K19867]
  108768812: sarcospan [K22194]
  108764647: fibrillin 2/3 [K23342]
  Zasp66 (108760288): PDZ and LIM domain protein 1/2/3/4 [K23353]
  Frl (108758777): formic-like protein [K23957]
  form3 (108771055): inverted formin-2 [K23958]
  Scgalpha (108761243): epsilon-sarcoglycan [K27061]
  Tmem43 (108765842): transmembrane protein 43 [K27488]
